1,4-dihydroxy-2-naphthoate biosynthesis in Singulisphaera acidiphila DSM 18658

Class: Quinol/quinone metabolism. Proteins placed by automatic annotation (unreviewed entries).

Other members. Genes: Sinac_3713 (L0DFC2), Sinac_5559 (L0DLY6)
